Path2Models BMID000000141088: Chloroalkane and chloroalkene degradation
Organism: Caenorhabditis briggsae
5 reactions and 5 genes.
The model assigns no subsystems; reactions are grouped by the KEGG pathway of their KEGG reaction, so a group may be only a fragment of its pathway. Arrows are two-way because the pipeline did not curate directions.

- H(+) + NADH(2-) + trans-3-Chloroallyl aldehyde <=> 3-chloroprop-2-en-1-ol + NAD(+) in the intracellular. trans-3-Chloro-2-propene-1-ol:NAD+ oxidoreductase (EC 1.1.1.1), encoded by CBG17892 or CBG23238 or CBG23239.
- H(+) + NADH(2-) + cis-3-Chloroallyl aldehyde <=> cis-3-chloroprop-2-en-1-ol + NAD(+) in the intracellular. cis-3-chloro-2-propene-1-ol:NAD+ oxidoreductase (EC 1.1.1.1), encoded by CBG17892 or CBG23238 or CBG23239.
- 2 H(+) + NADH(2-) + chloroacetate <=> chloroacetaldehyde + H2O + NAD(+) in the intracellular. Chloroacetaldehyde:NAD+ oxidoreductase (EC 1.2.1.-, 1.2.1.3), encoded by CBG18932 or CBG23008.
- H2O + trans-3-Chloroallyl aldehyde <=> 2 H(+) + 3-chloroacrylate in the intracellular. R05237 (EC 1.2.1.3), encoded by CBG18932 or CBG23008.
- H2O + cis-3-Chloroallyl aldehyde <=> 2 H(+) + cis-3-Chloroacrylic acid in the intracellular. R05238 (EC 1.2.1.3), encoded by CBG18932 or CBG23008.

Genes: CBG17892, CBG23238, CBG23239, CBG18932, CBG23008